MapMan bin: DNA damage response > base excision repair (BER) > methyladenine-DNA glycosylase (MAG)
Species: Erigeron canadensis
Database: MapMan bin assignment (PLAZA 5.0)
Identifier: 14.5.3
Parent bin: DNA damage response > base excision repair (BER)

Genes assigned to this bin (4):
ECA248G2501, ECA248G3402, ECA248G2516, ECA233G2032
